N-acetylneuraminate degradation in Bifidobacterium lemurum

Class: Amino-sugar metabolism. Proteins placed by automatic annotation (unreviewed entries).

Sub-pathway: D-fructose 6-phosphate from N-acetylneuraminate
Step 5 of 5: glucosamine-6-phosphate deaminase (EC 3.5.99.6). Genes: nagB (BLEM_0198, A0A261FWZ2)
  alpha-D-glucosamine 6-phosphate + H2O = beta-D-fructose 6-phosphate + NH4(+) [RHEA:12172]
